# Degradation of flavonoids - Deinococcus radiopugnans
KEGG pathway dsw00946
Organism: Deinococcus radiopugnans (Prokaryotes > Bacteria > Deinococcota > Deinococcus)
Derived from the reference map by orthology, which does not show that the pathway is active here.
Class: Metabolism > Biosynthesis of other secondary metabolites

Reactions:
* Daidzin => Daidzein. Daidzin + H2O <=> Daidzein + beta-D-Glucose (R13051, EC 3.2.1.21). Catalysed by beta-glucosidase: QR90_07865.
* Genistin => Genistein. Genistin + H2O <=> Genistein + beta-D-Glucose (R13052, EC 3.2.1.21). Catalysed by beta-glucosidase: QR90_07865.
* Isoquercitrin => Quercetin. Isoquercitrin + H2O <=> Quercetin + beta-D-Glucose (R13065, EC 3.2.1.21). Catalysed by beta-glucosidase: QR90_07865.
* Naringenin 7-O-beta-D-glucoside => Naringenin. Naringenin 7-O-beta-D-glucoside + H2O <=> Naringenin + beta-D-Glucose (R13081, EC 3.2.1.21). Catalysed by beta-glucosidase: QR90_07865.
